# Lysosome - Etheostoma cragini (Arkansas darter)
KEGG pathway ecra04142
Organism: Etheostoma cragini (Arkansas darter) (Eukaryotes > Animals > Fishes > other Teleostei)
Projected from a reference pathway through KEGG orthologs, so not all of it need apply to this organism.
Class: Cellular Processes > Transport and catabolism

[Genes]
* pikfyve (117953080): 1-phosphatidylinositol 3-phosphate 5-kinase isoform X1 [K00921; EC 2.7.1.150]
* 117946766: lysosomal thioesterase PPT2-A-like [K01074; EC 3.1.2.22]
* ppt2b (117956294): lysosomal thioesterase PPT2 [K01074; EC 3.1.2.22]
* ppt1 (117957339): palmitoyl-protein thioesterase 1 [K01074; EC 3.1.2.22]
* galns (117950807): N-acetylgalactosamine-6-sulfatase isoform X1 [K01132; EC 3.1.6.4]
* arsa (117949561): arylsulfatase A isoform X1 [K01134; EC 3.1.6.8]
* arsb (117959335): arylsulfatase B [K01135; EC 3.1.6.12]
* ids (117951985): iduronate 2-sulfatase isoform X1 [K01136; EC 3.1.6.13]
* gnsa (117938903): N-acetylglucosamine-6-sulfatase [K01137; EC 3.1.6.14]
* gnsb (117959727): glucosamine (N-acetyl)-6-sulfatase (Sanfilippo disease IIID), b [K01137; EC 3.1.6.14]
* dnase2 (117945680): deoxyribonuclease-2-alpha [K01158; EC 3.1.22.1]
* dnase2b (117950658): deoxyribonuclease-2-beta [K01158; EC 3.1.22.1]
* 117950659: plancitoxin-1-like isoform X1 [K01158; EC 3.1.22.1]
* 117958878: deoxyribonuclease-2-beta-like [K01158; EC 3.1.22.1]
* neu1 (117956290): sialidase-1 isoform X1 [K01186; EC 3.2.1.18]
* gla (117952217): alpha-galactosidase A [K01189; EC 3.2.1.22]
* manba (117936152): beta-mannosidase [K01192; EC 3.2.1.25]
* gusb (117956084): beta-glucuronidase [K01195; EC 3.2.1.31]
* 117938381: hyaluronidase PH-20-like [K01197; EC 3.2.1.35]
* hyal2a (117942979): hyaluronidase-2 [K01197; EC 3.2.1.35]
* hyal1 (117942981): hyaluronidase-1 [K01197; EC 3.2.1.35]
* hyal2b (117943903): hyaluronidase-2 isoform X1 [K01197; EC 3.2.1.35]
* si:dkey-72l14.3 (117947740): glyco_hydro_56 domain-containing protein [K01197; EC 3.2.1.35]
* hyal4 (117949729): hyaluronidase-4 [K01197; EC 3.2.1.35]
* hyal6 (117949730): hyaluronoglucosaminidase 6 [K01197; EC 3.2.1.35]
* 117949735: hyaluronidase-5-like [K01197; EC 3.2.1.35]
* 117949736: hyaluronidase PH-20-like [K01197; EC 3.2.1.35]
* gba1 (117946723): lysosomal acid glucosylceramidase [K01201; EC 3.2.1.45]
* galcb (117935887): galactocerebrosidase isoform X1 [K01202; EC 3.2.1.46]
* 117946601: alpha-N-acetylgalactosaminidase-like [K01204; EC 3.2.1.49]
* 117961153: alpha-N-acetylgalactosaminidase-like [K01204; EC 3.2.1.49]
* naglu (117936751): alpha-N-acetylglucosaminidase [K01205; EC 3.2.1.50]
* fuca2 (117935747): plasma alpha-L-fucosidase [K01206; EC 3.2.1.51]
* 117956587: tissue alpha-L-fucosidase-like [K01206; EC 3.2.1.51]
* 117957049: tissue alpha-L-fucosidase-like [K01206; EC 3.2.1.51]
* idua (117945160): alpha-L-iduronidase [K01217; EC 3.2.1.76]
* ctsc (117942172): dipeptidyl peptidase 1 isoform X1 [K01275; EC 3.4.14.1]
* tpp1 (117936045): tripeptidyl-peptidase 1 [K01279; EC 3.4.14.9]
* ctsba (117959194): cathepsin B [K01363; EC 3.4.22.1]
* 117961243: cathepsin B-like [K01363; EC 3.4.22.1]
* ctsl.1 (117936201): cathepsin L.1 [K01365; EC 3.4.22.15]
* ctsla (117944581): cathepsin La [K01365; EC 3.4.22.15]
* cts12 (117950166): cathepsin L1 [K01365; EC 3.4.22.15]
* 117943849: pro-cathepsin H-like [K01366; EC 3.4.22.16]
* ctsh (117948573): pro-cathepsin H [K01366; EC 3.4.22.16]
* ctss2.1 (117946034): cathepsin S, ortholog2, tandem duplicate 1 [K01368; EC 3.4.22.27]
* lgmn (117935421): legumain isoform X1 [K01369; EC 3.4.22.34]
* ctsk (117946035): cathepsin K [K01371; EC 3.4.22.38]
* ctsf (117952177): cathepsin F [K01373; EC 3.4.22.41]
* ctso (117951736): cathepsin O isoform X1 [K01374; EC 3.4.22.42]
* ctsd (117954117): cathepsin D [K01379; EC 3.4.23.5]
* napsa (117957766): napsin-A [K01379; EC 3.4.23.5]
* aga (117951975): N(4)-(beta-N-acetylglucosaminyl)-L-asparaginase [K01444; EC 3.5.1.26]
* sgsh (117959060): N-sulphoglucosamine sulphohydrolase [K01565; EC 3.10.1.1]
* atp6v1h (117954483): V-type H+-transporting ATPase subunit H [K02144]
* atp6v1ab (117938134): V-type proton ATPase catalytic subunit A [K02145; EC 7.1.2.2]
* 117956094: V-type proton ATPase catalytic subunit A-like [K02145; EC 7.1.2.2]
* atp6v0d1 (117941030): V-type H+-transporting ATPase subunit d [K02146]
* 117954116: V-type H+-transporting ATPase subunit d [K02146]
* atp6v1b2a (117960587): V-type H+-transporting ATPase subunit B [K02147]
* atp6v1c2 (117935331): V-type H+-transporting ATPase subunit C [K02148]
* 117946009: V-type H+-transporting ATPase subunit C [K02148]
* atp6v1c1b (117956530): V-type H+-transporting ATPase subunit C [K02148]
* atp6v1d (117961923): V-type H+-transporting ATPase subunit D [K02149]
* atp6v1e1b (117938827): V-type H+-transporting ATPase subunit E [K02150]
* atp6v1e1a (117949074): V-type H+-transporting ATPase subunit E [K02150]
* atp6v0e2 (117934618): V-type H+-transporting ATPase subunit e [K02153]
* atp6v0e1 (117951547): V-type H+-transporting ATPase subunit e [K02153]
* atp6v0a1b (117936747): V-type H+-transporting ATPase subunit a [K02154]
* atp6v0a2b (117944971): V-type H+-transporting ATPase subunit a [K02154]
* tcirg1b (117951848): V-type H+-transporting ATPase subunit a [K02154]
* atp6v0a1a (117958409): V-type H+-transporting ATPase subunit a [K02154]
* atp6v0a2a (117959492): V-type H+-transporting ATPase subunit a [K02154]
* atp6v0cb (117936727): V-type H+-transporting ATPase 16kDa proteolipid subunit [K02155]
* atp6v0ca (117957535): V-type H+-transporting ATPase 16kDa proteolipid subunit [K02155]
* atp6v0b (117954210): V-type H+-transporting ATPase 21kDa proteolipid subunit [K03661]
* atp6ap1a (117941017): V-type H+-transporting ATPase S1 subunit [K03662]
* 117947376: V-type H+-transporting ATPase S1 subunit [K03662]
* lamtor3 (117935506): ragulator complex protein LAMTOR3 [K04370]
* clta (117956642): clathrin light chain A [K04644]
* cltb (117951809): clathrin light chain B [K04645]
* 117942087: clathrin heavy chain [K04646]
* cltcl1 (117945473): clathrin heavy chain [K04646]
* cltca (117955778): clathrin heavy chain [K04646]
* mcoln1a (117935064): mucolipin 1 [K04992]
* 117958118: mucolipin 1 [K04992]
* mcoln2 (117950649): mucolipin 2 [K04993]
* mcoln3b (117950374): mucolipin 3 [K04994]
* mcoln3a (117953730): mucolipin 3 [K04994]
* clcn7 (117957974): H(+)\/Cl(-) exchange transporter 7 isoform X1 [K05016]
* tlr3 (117954573): toll-like receptor 3 isoform X1 [K05401]
* tlr9 (117948157): toll-like receptor 7 [K05404]
* tlr7 (117952485): toll-like receptor 7 [K05404]
* abca2 (117944766): ATP-binding cassette, subfamily A (ABC1), member 2 [K05642]
* abca5 (117937084): ATP-binding cassette, subfamily A (ABC1), member 5 [K05648]
* abcb9 (117944717): ATP-binding cassette, subfamily B (MDR/TAP), member 9 [K05656]
* pla2g15 (117949379): phospholipase A2 group XV [K06129; EC 3.1.1.5]
* 117936495: CD63 antigen [K06497]
* cd63 (117947685): CD63 antigen [K06497]
* si:ch211-212k18.7 (117934804): CD68 antigen [K06501]
* lamp1a (117949371): lysosomal-associated membrane protein 1/2 [K06528]
* lamp2 (117951741): lysosomal-associated membrane protein 1/2 [K06528]
* lamp1b (117953389): lysosomal-associated membrane protein 1/2 [K06528]
* cd164 (117961603): CD164 antigen [K06546]
* lamp3 (117950009): lysosomal-associated membrane protein 3 [K06562]
* igf2r (117961183): insulin-like growth factor 2 receptor [K06564]
* mtor (117947276): serine/threonine-protein kinase mTOR isoform X1 [K07203; EC 2.7.11.1]
* rptor (117956134): regulatory associated protein of mTOR [K07204]
* rab7a (117942763): Ras-related protein Rab-7A [K07897; EC 3.6.5.2]
* si:dkey-13a21.4 (117942929): Ras-related protein Rab-7A [K07897; EC 3.6.5.2]
* 117944036: Ras-related protein Rab-7A [K07897; EC 3.6.5.2]
* arl8bb (117942931): ADP-ribosylation factor-like protein 8 [K07955]
* arl8ba (117943003): ADP-ribosylation factor-like protein 8 [K07955]
* slc2a6 (117958612): MFS transporter, SP family, solute carrier family 2 (facilitated glucose transporter), member 6 [K08144]
* gnptab (117938722): N-acetylglucosamine-1-phosphotransferase subunits alpha/beta [K08239; EC 2.7.8.17]
* mlst8 (117936917): target of rapamycin complex subunit LST8 [K08266]
* bloc1s4 (117957079): biogenesis of lysosome-related organelles complex 1 subunit 4 [K08366]
* stx17 (117945865): syntaxin 17 [K08491]
* snap29 (117945504): synaptosomal-associated protein 29 [K08509]
* 117944669: vesicle-associated membrane protein 8 [K08512]
* 117944670: vesicle-associated membrane protein 8 [K08512]
* si:ch73-234b20.5 (117959200): vesicle-associated membrane protein 8 [K08512]
* vamp7 (117951838): vesicle-associated membrane protein 7 [K08515]
* ctsz (117942891): cathepsin Z [K08568; EC 3.4.18.1]
* tfe3b (117942918): transcription factor E3b isoform X1 [K09105]
* mitfa (117943928): melanocyte inducing transcription factor a isoform X1 [K09455]
* 117947844: microphthalmia-associated transcription factor-like isoform X1 [K09455]
* gnptg (117937194): N-acetylglucosamine-1-phosphate transferase, gamma subunit [K10087]
* m6pr (117946275): cation-dependent mannose-6-phosphate receptor [K10089]
* 117952486: toll-like receptor 8 [K10170]
* hgsnat (117957131): heparan-alpha-glucosaminide N-acetyltransferase isoform X1 [K10532; EC 2.3.1.78]
* si:dkey-192p21.6 (117960080): heparan-alpha-glucosaminide N-acetyltransferase isoform X1 [K10532; EC 2.3.1.78]
* telo2 (117937450): telomere length regulation protein [K11137]
* 117949370: AP-2 complex subunit alpha [K11824]
* ap2a1 (117958033): AP-2 complex subunit alpha [K11824]
* ap2b1 (117955422): AP-2 complex subunit beta-1 [K11825]
* 117954074: AP-2 complex subunit mu-1 [K11826]
* ap2s1 (117942166): AP-2 complex subunit sigma-1 [K11827]
* si:ch1073-513e17.1 (117956215): MFS transporter, ACS family, solute carrier family 17 (sodium-dependent inorganic phosphate cotransporter), member 5 [K12301]
* slc17a5 (117960152): MFS transporter, ACS family, solute carrier family 17 (sodium-dependent inorganic phosphate cotransporter), member 5 [K12301]
* entpd4 (117944243): ectonucleoside triphosphate diphosphohydrolase 4 isoform X1 [K12305; EC 3.6.1.6]
* mfsd8l1 (117950489): MFS transporter, DHA1 family, ceroid-lipofuscinosis neuronal protein 7 [K12307]
* mfsd8l2 (117954190): MFS transporter, DHA1 family, ceroid-lipofuscinosis neuronal protein 7 [K12307]
* mfsd8 (117962199): MFS transporter, DHA1 family, ceroid-lipofuscinosis neuronal protein 7 [K12307]
* glb1 (117955355): beta-galactosidase [K12309; EC 3.2.1.23]
* ctbs (117950660): di-N-acetylchitobiase [K12310; EC 3.2.1.-]
* man2b1 (117961843): lysosomal alpha-mannosidase [K12311; EC 3.2.1.24]
* gaa (117958564): lysosomal alpha-glucosidase [K12316; EC 3.2.1.20]
* si:ch73-12o23.1 (117959913): lysosomal alpha-glucosidase [K12316; EC 3.2.1.20]
* asah1b (117959847): N-acylsphingosine amidohydrolase (acid ceramidase) 1b [K12348; EC 3.5.1.23]
* smpd1 (117956143): sphingomyelin phosphodiesterase [K12350; EC 3.1.4.12]
* cln6a (117950389): ceroid-lipofuscinosis neuronal protein 6 [K12359]
* cln8 (117935727): ceroid-lipofuscinosis neuronal protein 8 [K12360]
* hexa (117949516): beta-hexosaminidase subunit alpha [K12373; EC 3.2.1.52]
* hexb (117959276): beta-hexosaminidase subunit beta isoform X1 [K12373; EC 3.2.1.52]
* sftpbb (117944701): saposin [K12382]
* psap (117960014): saposin [K12382]
* gm2a (117951621): ganglioside GM2 activator [K12383]
* scarb2a (117944213): lysosome membrane protein 2 [K12384]
* scarb2c (117958888): lysosome membrane protein 2 [K12384]
* scarb2b (117958933): lysosome membrane protein 2 [K12384]
* npc1 (117954298): Niemann-Pick C1 protein [K12385]
* ctns (117949978): cystinosin [K12386]
* 117946850: lysosomal-associated transmembrane protein [K12387]
* laptm4b (117957299): lysosomal-associated transmembrane protein [K12387]
* laptm4a (117961575): lysosomal-associated transmembrane protein [K12387]
* si:dkey-159a18.1 (117938443): sortilin [K12388]
* 117943318: sortilin [K12388]
* sort1b (117948380): sortilin [K12388]
* cln3 (117957646): battenin [K12389]
* cln5 (117952397): ceroid-lipofuscinosis neuronal protein 5 [K12390]
* ap1g1 (117944126): AP-1 complex subunit gamma-1 [K12391]
* ap1g2 (117954386): AP-1 complex subunit gamma-1 [K12391]
* ap1b1 (117945469): AP-1 complex subunit beta-1 [K12392]
* ap1m3 (117950227): AP-1 complex subunit mu [K12393]
* ap1m2 (117951383): AP-1 complex subunit mu [K12393]
* ap1m1 (117954461): AP-1 complex subunit mu [K12393]
* ap1s1 (117934859): AP-1 complex subunit sigma 1/2 [K12394]
* ap1s2 (117944349): AP-1 complex subunit sigma 1/2 [K12394]
* 117950109: AP-1 complex subunit sigma 1/2 [K12394]
* ap1s3b (117953681): AP-1 complex subunit sigma 1/2 [K12394]
* ap1s3a (117939901): AP-1 complex subunit sigma-3 [K12395]
* ap3d1 (117950954): AP-3 complex subunit delta [K12396]
* 117949172: AP-3 complex subunit beta [K12397]
* ap3b1a (117959130): AP-3 complex subunit beta [K12397]
* ap3m2 (117945524): AP-3 complex subunit mu [K12398]
* ap3m1 (117960232): AP-3 complex subunit mu [K12398]
* 117944711: AP-3 complex subunit sigma [K12399]
* ap3s2 (117945960): AP-3 complex subunit sigma [K12399]
* ap4e1 (117949620): AP-4 complex subunit epsilon-1 [K12400]
* ap4b1 (117948230): AP-4 complex subunit beta-1 [K12401]
* 117941192: lysosomal protective protein-like [K13289; EC 3.4.16.5]
* si:ch211-122f10.4 (117943103): lysosomal protective protein [K13289; EC 3.4.16.5]
* 117936217: Niemann-Pick C2 protein [K13443]
* sumf1 (117942776): formylglycine-generating enzyme [K13444; EC 1.8.3.7]
* tpcn2 (117942349): two pore calcium channel protein 2 [K14077]
* slc36a1 (117951945): solute carrier family 36 (proton-coupled amino acid transporter) [K14209]
* acp5a (117955996): tartrate-resistant acid phosphatase type 5a isoform X1 [K14379; EC 3.1.3.2]
* acp2 (117939284): lysosomal acid phosphatase [K14410; EC 3.1.3.2]
* 117957876: lysosomal acid phosphatase-like [K14410; EC 3.1.3.2]
* slc15a4 (117944849): solute carrier family 15 (peptide/histidine transporter), member 3/4 [K14638]
* slc38a9 (117959353): solute carrier family 38 (sodium-coupled neutral amino acid transporter), member 9 [K14995]
* tfeb (117943022): transcription factor EB isoform X1 [K15590]
* akt1s1 (117957591): proline-rich AKT1 substrate 1 [K16184]
* rraga (117955652): Ras-related GTP-binding protein A/B [K16185]
* rragd (117935490): Ras-related GTP-binding protein C/D [K16186]
* rragca (117946456): Ras-related GTP-binding protein C/D [K16186]
* rragcb (117957335): Ras-related GTP-binding protein C/D [K16186]
* lamtor5 (117948176): ragulator complex protein LAMTOR5 [K16344]
* bloc1s2 (117950183): biogenesis of lysosome-related organelles complex 1 subunit 2 [K16750]
* tpcn1 (117944712): two pore calcium channel protein 1 [K16896]
* vps26b (117941644): vacuolar protein sorting-associated protein 26A/B [K18466]
* vps26a (117944624): vacuolar protein sorting-associated protein 26A/B [K18466]
* vps26bl (117955952): vacuolar protein sorting-associated protein 26A/B [K18466]
* vps29 (117936404): vacuolar protein sorting-associated protein 29 [K18467]
* vps35 (117946211): vacuolar protein sorting-associated protein 35 [K18468]
* ap5b1 (117942802): AP-5 complex subunit beta-1 [K19022]
* ap5s1 (117936189): AP-5 complex subunit sigma-1 [K19024]
* ap5z1 (117957753): AP-5 complex subunit zeta-1 [K19025]
* zfyve26 (117935674): zinc finger FYVE domain-containing protein 26 [K19027]
* si:dkeyp-75b4.8 (117954262): lipopolysaccharide-induced tumor necrosis factor-alpha factor [K19363]
* 117957657: lipopolysaccharide-induced tumor necrosis factor-alpha factor homolog isoform X1 [K19363]
* vps13a (117944989): vacuolar protein sorting-associated protein 13A/C [K19525]
* 117956400: vacuolar protein sorting-associated protein 13A/C [K19525]
* snapin (117956397): SNARE-associated protein Snapin [K20002]
* 117948328: oxysterol-binding protein-related protein 2-like [K20174]
* 117954883: oxysterol-binding protein-related protein 1-like isoform X1 [K20174]
* vps11 (117955204): vacuolar protein sorting-associated protein 11 [K20179]
* vps16 (117941209): vacuolar protein sorting-associated protein 16 [K20180]
* vps18 (117961570): vacuolar protein sorting-associated protein 18 [K20181]
* vps39 (117935647): Vam6/Vps39-like protein vacuolar protein sorting-associated protein 39 [K20183]
* vps41 (117937970): vacuolar protein sorting-associated protein 41 [K20184]
* bloc1s1 (117943475): biogenesis of lysosome-related organelles complex 1 subunit 1 [K20185]
* bloc1s5 (117938203): biogenesis of lysosome-related organelles complex 1 subunit 5 [K20187]
* bloc1s6 (117942803): biogenesis of lysosome-related organelles complex 1 subunit 6 [K20188]
* 117946033: dysbindin [K20189]
* dtnbp1b (117957332): dysbindin [K20189]
* lamtor1 (117938682): ragulator complex protein LAMTOR1 [K20397]
* lamtor2 (117946415): ragulator complex protein LAMTOR2 [K20398]
* si:dkeyp-97e7.9 (117943310): DEP domain-containing mTOR-interacting protein [K20402]
* deptor (117945732): DEP domain-containing mTOR-interacting protein [K20402]
* tti1 (117948209): TELO2-interacting protein 1 [K20403]
* osbp (117958241): oxysterol-binding protein 1 [K20456]
* 117962188: oxysterol-binding protein 1 [K20456]
* osbpl7 (117936507): oxysterol-binding protein-related protein 3/6/7 [K20463]
* osbpl3b (117945990): oxysterol-binding protein-related protein 3/6/7 [K20463]
* osbpl6 (117953416): oxysterol-binding protein-related protein 3/6/7 [K20463]
* 117956231: oxysterol-binding protein-related protein 3/6/7 [K20463]
* 117958059: oxysterol-binding protein-related protein 3/6/7 [K20463]
* osbpl5 (117948716): oxysterol-binding protein-related protein 5 [K20464]
* kxd1 (117949592): KxDL motif-containing protein 1 [K20818]
* borcs5 (117949236): BLOC-1 related complex subunit 5 [K20819]
* borcs6 (117947741): BLOC-1 related complex subunit 6 [K20820]
* borcs7 (117960360): BLOC-1 related complex subunit 7 [K20821]
* borcs8 (117950429): BLOC-1 related complex subunit 8 [K20822]
* fig4a (117961578): phosphatidylinositol 3,5-bisphosphate 5-phosphatase [K22913; EC 3.1.3.-]
* plekhm1 (117936739): pleckstrin homology domain-containing family M member 1 [K23282]
* ostm1 (117961682): osteopetrosis-associated transmembrane protein 1 (chloride channel 7 beta subunit) [K23863]
* dmxl2 (117936622): rabconnectin-3a [K24155]
* 117944331: rabconnectin-3a [K24155]
* rogdi (117957620): protein rogdi [K24628]
* 117959018: rabconnectin-3b [K24738]
* tmem175 (117945413): TMEM175 potassium channel family protein [K24915]
* si:ch211-15d5.11 (117936338): nuclear receptor coactivator 7 [K25442]
* ncoa7b (117961590): nuclear receptor coactivator 7 [K25442]
* gpr155a (117952608): lysosomal cholesterol signaling protein [K28455]
* gpr155b (117960165): lysosomal cholesterol signaling protein [K28455]
